EMBL GEMs Lactobacillus harbinensis DSM 16991: Fatty Acid Metabolism
Organism: Lactobacillus harbinensis DSM 16991
4 reactions.
The model file names no subsystems; reactions are grouped by the subsystem or pathway that their identifiers have in BiGG, VMH, KEGG or MetaCyc, so a group may be only a fragment of its pathway.

- H+ + NADPH + O2 + Palmitoyl-CoA (n-C16:0CoA) -> 2 H2O + Hexadecenoyl-CoA (n-C16:1CoA) + NADP+ in the cytosol. Palmitoyl CoA desaturase  n C160CoA   n C161CoA (EC 1.14.19.1), no gene assigned.
- ATP + 9 CoA + 7 FAD + 8 H2O + 8 NAD+ + Octadecenoate (n-C18:1) -> 9 Acetyl-CoA + AMP + 7 FADH2 + 8 H+ + 8 NADH + Diphosphate in the cytosol. FAO10, no gene assigned.
- ATP + 9 CoA + 8 FAD + 8 H2O + 8 NAD+ + Octadecanoate (n-C18:0) -> 9 Acetyl-CoA + AMP + 8 FADH2 + 8 H+ + 8 NADH + Diphosphate in the cytosol. Fatty acid oxidation (octadecanoate), no gene assigned.
- 3 H+ + Malonyl-CoA + 2 NADPH + Octadecanoate (n-C18:0) -> CO2 + CoA + H2O + 2 NADP+ + Arachidic acid in the cytosol. FAS200, no gene assigned.